One subsystem of Path2Models BMID000000141975, a genome-scale metabolic model of Pseudogulbenkiania sp. (strain NH8B): 2 reactions and 6 genes.
The model assigns no subsystems; reactions are grouped by the KEGG pathway of their KEGG reaction, so a group may be only a fragment of its pathway. Arrows are two-way because the pipeline did not curate directions.

1. L-tyrosine:2-oxoglutarate aminotransferase, EC 2.6.1.1, 2.6.1.5, 2.6.1.57, 2.6.1.9
   2-oxoglutarate + L-tyrosine zwitterion ⇌ 3-(4-hydroxyphenyl)pyruvate + L-glutamate  (intracellular)
   Genes: NH8B_3762 or NH8B_3832 or NH8B_4017 or NH8B_1478 or NH8B_2658

2. Prephenate:NAD+ oxidoreductase(decarboxylating), EC 1.3.1.12, 1.3.1.43, 1.3.1.52
   prephenate + NAD(+) ⇌ NADH(2-) + CO(2) + 3-(4-hydroxyphenyl)pyruvate  (intracellular)
   Genes: NH8B_3231

Genes: NH8B_3762, NH8B_3832, NH8B_4017, NH8B_1478, NH8B_2658, NH8B_3231

Subsystem: Novobiocin biosynthesis